# Dorso-ventral axis formation - Trachymyrmex septentrionalis
KEGG pathway tsep04320
Organism: Trachymyrmex septentrionalis (Eukaryotes > Animals > Insects > Hymenoptera)
The steps and any description are KEGG's general ones. This genome's genes are matched to them by orthology.
Only part of this genome's gene assignments is listed here.
Class: Organismal Systems > Development and regeneration

## Interactions and regulation (reference wiring, genes placed by orthology)
Key: -> activation, -| inhibition, => induced expression, =| repressed expression, --- binding, -+- dissociation, ..> indirect effect, -/- lost interaction, ... state change.
aos -| Egfr
Egfr -> drk
Sos --- drk
Ras85D --- drk
Ras85D -> Raf
Raf phosphorylates Dsor1
Dsor1 phosphorylates rl
rl phosphorylates pnt
rl -| aop
pnt -| br

## Genes
aos (108750300): protein giant-lens (argos) [K02104]
br (108748048): broad-complex core protein [K02174]
brn (108757042): beta-1,3-galactosyltransferase brn [K02175; EC 2.4.1.62, 2.4.1.-]
108747753: bruno [K02177]
108756910: formin 2 [K02184]
egh (108746778): beta-1,4-mannosyltransferase egh [K02359; EC 2.4.1.-]
N (108751380): Notch 1 [K02599]
pnt (108745624): C-ets-1 [K02678]
Sos (108756420): son of sevenless [K03099]
aop (108750770): ETS translocation variant 6/7 [K03211]
Egfr (108747756): epidermal growth factor receptor [K04361; EC 2.7.10.1]
drk (108746968): growth factor receptor-bound protein 2 [K04364]
Raf (108756232): B-Raf proto-oncogene serine/threonine-protein kinase [K04365; EC 2.7.11.1]
Dsor1 (108746680): mitogen-activated protein kinase kinase 1 [K04368; EC 2.7.12.2]
rl (108756266): mitogen-activated protein kinase 1/3 [K04371; EC 2.7.11.24]
Ras85D (108749307): GTPase HRas [K07827]
